Citric acid cycle in Blautia luti ERR2221098
Subsystem of AGORA2 Blautia luti ERR2221098, a genome-scale metabolic model of Blautia luti ERR2221098, version 2.01. It holds 10 reactions and 7 genes.

1. Oxaloacetate synthase, reversible (OAASr), EC 2.3.3.1, 2.3.3.3, 4.1.3.7
   Citrate + Coenzyme A + proton ⇌ Acetyl-CoA + Water + Oxaloacetate  (cytosol)
   Genes: ERR2221098.contigs.RAST.CDS.2010 or ERR2221098.contigs.RAST.CDS.2221 or ERR2221098.contigs.RAST.CDS.1051

2. Malate Dehydrogenase (MDH), EC 1.1.1.299, 1.1.1.37
   L-malate + Nicotinamide adenine dinucleotide ⇌ proton + Nicotinamide adenine dinucleotide - reduced + Oxaloacetate  (cytosol)
   Genes: ERR2221098.contigs.RAST.CDS.1486

3. phosphoenolpyruvate carboxykinase (PPCKr), EC 4.1.1.49
   ATP + Oxaloacetate ⇌ ADP + Carbon dioxide + Phosphoenolpyruvate  (cytosol)
   Genes: ERR2221098.contigs.RAST.CDS.2482

4. succinate dehyrdogenase (SUCD4), EC 1.3.99.1
   Flavin adenine dinucleotide reduced + Ubiquinone-8 ⇌ Flavin adenine dinucleotide oxidized + Ubiquinol-8  (cytosol)

5. fumarate reductase (FRD2), EC 1.3.99.1
   Fumarate + Menaquinol 8 → Menaquinone 8 + Succinate  (cytosol)

6. succinate dehydrogenase (SUCD1), EC 1.3.5.2
   Flavin adenine dinucleotide oxidized + Succinate ⇌ Flavin adenine dinucleotide reduced + Fumarate  (cytosol)

7. fumarate reductase (FRD3), EC 1.3.99.1
   2-Demethylmenaquinol 8 + Fumarate → 2-Demethylmenaquinone 8 + Succinate  (cytosol)

8. succinate dehydrogenase (irreversible) (SUCDi), EC 1.3.5.2
   Ubiquinone-8 + Succinate → Fumarate + Ubiquinol-8  (cytosol)

9. fumarate reductase (FRD7), EC 1.3.99.1
   Fumarate + Ubiquinol-8 → Ubiquinone-8 + Succinate  (cytosol)

10. Fumarase (FUM), EC 4.2.1.2
   Fumarate + Water ⇌ L-malate  (cytosol)
   Genes: ERR2221098.contigs.RAST.CDS.843 or ERR2221098.contigs.RAST.CDS.842